Organism: Gallus gallus

Inferred computationally, by protein orthology, from the curated human pathway; names of forms and residue numbers follow that pathway's proteins.

Steps in order:

Step 1. MeSeO2H is reduced to MeSeOH by TXNRD1
Inputs: NADPH + H+ + MeSeO2H
Outputs: H2O + MeSeOH + NADP+
Compartment: cytosol
Catalysed by: TNXRD1:FAD dimer, methylseleninic acid reductase activity
Where:
  MeSeO2H = methylseleninic acid
  MeSeOH = methylselenenic acid
  TNXRD1:FAD dimer = complex of 2 TXNRD1, 2 FAD(3-)
References, PMID: 11782468
Followed by: step 2

Step 2. MeSeOH is reduced to MeSeH by TXNRD1
Inputs: NADPH + H+ + MeSeOH
Outputs: MeSeH + H2O + NADP+
Compartment: cytosol
Catalysed by: TNXRD1:FAD dimer, methylselenol reductase activity
Where:
  MeSeH = methylselenol
References, PMID: 11782468

Participating genes (1): TXNRD1

Pathway: Metabolism of ingested MeSeO2H into MeSeH
Reactome R-GGA-5263617; GO: selenium compound metabolic process (GO:0001887)

Parent pathway: Selenoamino acid metabolism

References, PMID: 19406206, 11782468